A KEGG organism pathway
Organism: Acinetobacter indicus (Prokaryotes > Bacteria > other Gammaproteobacteria > Acinetobacter)
The steps and any description are KEGG's general ones. This genome's genes are matched to them by orthology.

Genes
* CTZ23_00620: D-alanine--D-alanine ligase [K01921; EC 6.3.2.4]
* alr (CTZ23_05845): alanine racemase [K01775; EC 5.1.1.1]
* alr (CTZ23_12120): alanine racemase [K01775; EC 5.1.1.1]
* murF (CTZ23_01425): UDP-N-acetylmuramoyl-tripeptide--D-alanyl-D-alanine ligase [K01929; EC 6.3.2.10]
* CTZ23_01430: phospho-N-acetylmuramoyl-pentapeptide-transferase [K01000; EC 2.7.8.13]
* murG (CTZ23_00610): undecaprenyldiphospho-muramoylpentapeptide beta-N-acetylglucosaminyltransferase [K02563; EC 2.4.1.227]

The pathway described above: Vancomycin resistance - Acinetobacter indicus
KEGG pathway aid01502
Class: Human Diseases > Drug resistance: antimicrobial

Vancomycin (VCM) is a glycopeptide antibiotic agent that inhibits the synthesis of peptidolgycan in the production of bacterial cell walls. It is active in most Gram-positive bacteria and acts by binding to the D-Ala-D-Ala C-terminus of pentapeptide, thus blocking the addition of subunits to the peptidoglycan backbone. The resistance to VCM was first described among enterococci in the late 1980s in Europe. Subsequently, vancomycin-resistant enteococci (VRE) have been observed in many countries. The genes encoding resistance are carried on plasmids that can tranfer themselves from cell to cell and on tranponsons that can jump from plamids to the chromosome. Up to now, at least six resistance operon types are characterized, namely VanA, VanB, VanC, VanD, VanE and VanG. The VanA and VanB operons are detected on plasmids or in the chromosome, whereas the rest are found in the chromosome. In addition, Streptomyces, which is non-pathogenic, non-glycopeptide-producing actinomycete, also shows high-level resistance to VCM. In Streptomyces, novel genes (vanK and vanJ) are characterized with no counterparts found in the resistance clusters of pathogenic bacteria. The expression of vancomycin resistance pathway is induced by the VanS-VanR two component system, and D-Ala-D-Lac or D-Ala-D-Ser dipsipeptides are formed in place of D-Ala-D-Ala dipeptide. Thus, VCM cannot bind to pentadepsipeptide[D-Lac] or pentadepsipeptide[D-Ser]. The D-Ala-D-Lac variation shows high levels of resistance to VCM, especially in VanA type, wheras the D-Ala-D-Ser variation shows low levels of resistance. The modified pepidoglycan can interact with cross-linking enzymes (PBPs), thus cell wall is successfully formed.
